Peptidoglycan biosynthesis in unclassified Clostridiales 2 (metagenomic species pangenome msp_1855)
Subsystem of Gut microbiome atlas model msp_1855, a genome-scale metabolic model of unclassified Clostridiales 2 (metagenomic species pangenome msp_1855). It holds 8 reactions.
The model file names no subsystems; reactions are grouped by the subsystem or pathway that their identifiers have in BiGG, VMH, KEGG or MetaCyc, so a group may be only a fragment of its pathway.

1. UDP-N-acetylmuramoyl-L-alanyl-D-glutamyl-L-lysine:alanyl-D-alanine, EC 6.3.2.10
   ATP + Ala-Ala + UDP-N-acetylmuramoyl-L-alanyl-D-glutamyl-L-lysine -> ADP + Phosphate + H+ + UDP-N-acetylmuramoyl-L-alanyl-D-glutamyl-L-lysyl-D-alanyl-D-alanine  (cytosol)

2. UDP-N-acetylmuramoyl-L-alanyl-D-glutamyl-L-lysine:alanyl-D-alanine, EC 6.3.2.10
   ATP + Ala-Ala + UDP-N-acetylmuramoyl-L-alanyl-gamma-D-glutamyl-L-lysine -> ADP + Phosphate + H+ + UDPMurAc(oyl-L-Ala-D-gamma-Glu-L-Lys-D-Ala-D-Ala)  (cytosol)

3. UDPMurAc(oyl-L-Ala-D-gamma-Glu-L-Lys-D-Ala-D-Ala):undecaprenyl-, EC 2.7.8.13
   Undecaprenylphosphate + UDPMurAc(oyl-L-Ala-D-gamma-Glu-L-Lys-D-Ala-D-Ala) <-> UMP + MurAc(oyl-L-Ala-D-gamma-Glu-L-Lys-D-Ala-D-Ala)-diphospho- undecaprenol  (cytosol)

4. UDPMurAc(oyl-L-Ala-D-gamma-Glu-L-Lys-D-Ala-D-Ala):undecaprenyl-, EC 2.7.8.13
   Undecaprenylphosphate + UDP-N-acetylmuramoyl-L-alanyl-D-glutamyl-6-carboxy-L-lysyl-D-alanyl- D-alanine <-> UMP + Undecaprenyl-diphospho-N-acetylmuramoyl-L-alanyl-D-glutamyl-meso-2-6-diaminopimeloyl-D-alanyl-D-alanine  (cytosol)

5. UDP-N-acetylglucosamine-N-acetylmuramyl-(pentapeptide)pyrophosphoryl-undecaprenol N-acetylglucosamine transferase, EC 2.4.1.227
   UDP-N-acetylglucosamine + Undecaprenyl-diphospho-N-acetylmuramoyl-L-alanyl-D-glutamyl-meso-2-6-diaminopimeloyl-D-alanyl-D-alanine <-> UDP + Undecaprenyl-diphospho-N-acetylmuramoyl--N-acetylglucosamine-L-ala-D-glu-meso-2-6-diaminopimeloyl-D-ala-D-ala  (cytosol)

6. UDP-N-acetylglucosamine-N-acetylmuramyl-(pentapeptide)pyrophosphoryl-undecaprenol N-acetylglucosamine transferase, EC 2.4.1.227
   UDP-N-acetylglucosamine + MurAc(oyl-L-Ala-D-gamma-Glu-L-Lys-D-Ala-D-Ala)-diphospho- undecaprenol <-> UDP + Undecaprenyl-diphospho-N-acetylmuramoyl-(N-acetylglucosamine)-L-alanyl-gamma-D-glutamyl-L-lysyl-D-alanyl-D-alanine  (cytosol)

7. Undecaprenyl-diphospho-N-acetylmuramoyl-(N-acetylglucosamine)-, EC 6.3.1.2
   ATP + NH3 + Undecaprenyl-diphospho-N-acetylmuramoyl-(N-acetylglucosamine)-L-alanyl-gamma-D-glutamyl-L-lysyl-D-alanyl-D-alanine -> ADP + Phosphate + H+ + Undecaprenyl-diphospho-N-acetylmuramoyl-(N-acetylglucosamine)-L-alanyl-D-isoglutaminyl-L-lysyl-D-alanyl-D-alanine  (cytosol)

8. Undecaprenyl-diphosphate phosphohydrolase, EC 3.6.1.27
   H2O + Bactoprenyl diphosphate -> Phosphate + H+ + Undecaprenylphosphate  (cytosol)